Coenzyme F0 biosynthesis in Ferrimicrobium acidiphilum DSM 19497

Class: Cofactor biosynthesis. Proteins placed by automatic annotation (unreviewed entries).

Member: 5-amino-6-(D-ribitylamino)uracil--L-tyrosine 4-hydroxyphenyl transferase (EC 2.5.1.147); 7,8-didemethyl-8-hydroxy-5-deazariboflavin synthase (EC 4.3.1.32). Genes: mqnC (FEAC_02300, A0A0D8FX60)
  5-amino-6-(D-ribitylamino)uracil + L-tyrosine + S-adenosyl-L-methionine = 5-amino-5-(4-hydroxybenzyl)-6-(D-ribitylimino)-5,6-dihydrouracil + 2-iminoacetate + 5'-deoxyadenosine + L-methionine + H(+) [RHEA:55200]
  5-amino-5-(4-hydroxybenzyl)-6-(D-ribitylimino)-5,6-dihydrouracil + S-adenosyl-L-methionine = 7,8-didemethyl-8-hydroxy-5-deazariboflavin + 5'-deoxyadenosine + L-methionine + NH4(+) + H(+) [RHEA:55204]
